FMN biosynthesis in Lacicoccus qingdaonensis

Class: Cofactor biosynthesis. Proteins placed by automatic annotation (unreviewed entries).

Sub-pathway: FMN from riboflavin (ATP route)
Step 1 of 1: riboflavin kinase (EC 2.7.1.26); FAD synthase (EC 2.7.7.2). Genes: SAMN05216216_101181 (A0A1G9AD15)
  riboflavin + ATP = FMN + ADP + H(+) [RHEA:14357]
  FMN + ATP + H(+) = FAD + diphosphate [RHEA:17237]
